Cell wall organisation > pectin > modification and degradation > pectin acetylation > polysaccharide O-acetyltransferase (PMR5)
Beta vulgaris subsp. vulgaris, MapMan bin assignment (MapMan store resource 534)

Identifier: 21.3.5.4.1
Parent bin: Cell wall organisation > pectin > modification and degradation > pectin acetylation

Genes assigned to this bin (1):
- bv7_171900_afka
